Allantoin Degradation (Anaerobic) (SMP0474849)

Organism: Escherichia coli str. K-12 substr. MG1655
Category: Metabolite Pathway / Metabolic
Propagated by homology from SMP0002064

Proteins:
Uncharacterized protein

Genes in the diagram:
ICJKHHIM_00130, ICJKHHIM_00107

Compounds and other labels in the diagram:
(S)-(+)-allantoin; (S)-Ureidoglycolic acid; Adenosine diphosphate; Adenosine triphosphate; Allantoic acid; Ammonium; Carbamoyl phosphate; Carbon dioxide; Hydrogen Ion; NAD; NADH; NAD  H+; NADP; NADPH; Oxalureate; Oxamate; Phosphate; Protein; S-ureidoglycine; Water

Summary:
Allantoin can be degraded in anaerobic conditions. The first step involves allantoin being degraded by an allantoinase resulting in an allantoate. This compound in turn is metabolized by reacting with water and 2 hydrogen ions through an allantoate amidohydrolase resulting in the release of a carbon dioxide, ammonium and an S-ureidoglycine. The latter compund is further degrades through a S-ureidoglycine aminohydrolase resulting in the release of an ammonium and an S-ureidoglycolate. S-ureidoglycolate can be metabolized into oxalurate by two different reactions. The first reactions involves a NAD driven ureidoglycolate dehydrogenase resulting in the release of a hydrogen ion , an NADH and a oxalurate. On the other hand S-ureidoglycolate can react with NADP resulting in the release of an NADPH, a hydroge ion and an oxalurate. It is hypothesized that oxalurate can interact with a phosphate and release a a carbamoyl phosphate and an oxamate. The carbamoyl phosphate can be further degraded by reacting with an ADP, and a hydrogen ion through a carbamate kinase resulting in the release of an ammonium , ATP and carbon dioxide